Amino acid metabolism > amino acid degradation > lysine
Chenopodium quinoa, MapMan bin assignment (MapMan store resource 546)

Identifier: 4.6.4
Parent bin: Amino acid metabolism > amino acid degradation
Child terms with annotated genes: Amino acid metabolism > amino acid degradation > lysine > bifunctional lysine ketoglutarate reductase and saccharopine dehydrogenase (2); Amino acid metabolism > amino acid degradation > lysine > piperideine-6-carboxylate dehydrogenase (2); Amino acid metabolism > amino acid degradation > lysine > D-2-hydroxyglutarate synthase (3); Amino acid metabolism > amino acid degradation > lysine > D-2-hydroxyglutarate dehydrogenase (2)

Amino acid metabolism > amino acid degradation > lysine > bifunctional lysine ketoglutarate reductase and saccharopine dehydrogenase (2):
- aur62025328-ra
- aur62028335-ra

Amino acid metabolism > amino acid degradation > lysine > piperideine-6-carboxylate dehydrogenase (2):
- aur62001464-ra
- aur62009904-ra

Amino acid metabolism > amino acid degradation > lysine > D-2-hydroxyglutarate synthase (3):
aur62026251-ra, aur62026443-ra, aur62026441-ra

Amino acid metabolism > amino acid degradation > lysine > D-2-hydroxyglutarate dehydrogenase (2):
- aur62004113-ra
- aur62007628-ra
